A KEGG organism pathway
Organism: Dickeya lacustris (Prokaryotes > Bacteria > Enterobacteria > Dickeya)
Derived from the reference map by orthology, which does not show that the pathway is active here.

## Reactions
- 5-Carboxy-2-pentenoyl-CoA => (3S)-3-Hydroxyadipyl-CoA. 5-Carboxy-2-pentenoyl-CoA + H2O <=> (3S)-3-Hydroxyadipyl-CoA (R06942, EC 4.2.1.17). Catalysed by 3-hydroxyacyl-CoA dehydrogenase / enoyl-CoA hydratase / 3-hydroxybutyryl-CoA epimerase: fadJ (O1Q98_05485); 3-hydroxyacyl-CoA dehydrogenase / enoyl-CoA hydratase / 3-hydroxybutyryl-CoA epimerase / enoyl-CoA isomerase: fadB (O1Q98_10410).
- (3S)-3-Hydroxyadipyl-CoA => 3-Oxoadipyl-CoA. (3S)-3-Hydroxyadipyl-CoA + NAD+ <=> 3-Oxoadipyl-CoA + NADH + H+ (R06941, EC 1.1.1.35). Catalysed by 3-hydroxyacyl-CoA dehydrogenase / enoyl-CoA hydratase / 3-hydroxybutyryl-CoA epimerase: fadJ; 3-hydroxyacyl-CoA dehydrogenase / enoyl-CoA hydratase / 3-hydroxybutyryl-CoA epimerase / enoyl-CoA isomerase: fadB.

This pathway is Caprolactam degradation - Dickeya lacustris.
KEGG pathway dlc00930
Class: Metabolism > Xenobiotics biodegradation and metabolism
